EMBL GEMs Roseiflexus castenholzii DSM 13941: Energy Metabolism
Organism: Roseiflexus castenholzii DSM 13941
6 reactions and 5 genes.
The model file names no subsystems; reactions are grouped by the subsystem or pathway that their identifiers have in BiGG, VMH, KEGG or MetaCyc, so a group may be only a fragment of its pathway.

reaction | equation | compartment | EC | gene rule | PMID
FADMQOR: Menaquinone:FAD oxidoreductase | FADH2 + Menaquinone 8 => FAD + Menaquinol 8 | cytosol | - | WP_012119356.1 and WP_012122068.1 and WP_012122069.1 | -
FERIRDe: Quinon:iron(III) oxidoreductase | 2 Fe3+ [extracellular space] + Ubiquinol [cytosol] => 2 Fe2+ [extracellular space] + 2 H+ [extracellular space] + Ubiquinone [cytosol] | several | - | - | -
FLNDPR2r: Flavodoxin : nadp reductase | 2 Flavodoxin reduced + H+ + NADH + 2 NADP+ <=> 2 Flavodoxin semi oxidized + NAD+ + 2 NADPH | cytosol | - | - | -
HYDFDN: Ferredoxin NADH linked hydrogenase | 3 H+ + NADH + Ferredoxin (reduced form 4:2) => 2 H2 + NAD+ + Ferredoxin (oxidized form 4:2) | cytosol | - | - | -
NADFADOR: NAD:FAD oxidoreductase | FADH2 + 2 NAD+ + Ferredoxin (reduced form 4:2) <=> FAD + 2 NADH + Ferredoxin (oxidized form 4:2) | cytosol | - | WP_012122068.1 and WP_012122069.1 | -
NADHDH: NADH dehydrogenase | 3 H+ [cytosol] + NADH [cytosol] + Ubiquinone [cytosol] => NAD+ [cytosol] + 2 H+ [extracellular space] + Ubiquinol [cytosol] | several | - | WP_012121865.1 or WP_041330667.1 | -

Genes: WP_012119356.1, WP_012122068.1, WP_012122069.1, WP_012121865.1, WP_041330667.1